A KEGG organism pathway
Organism: Bacteroides cellulosilyticus (Prokaryotes > Bacteria > Bacteroidota > Bacteroides)
The steps and any description are KEGG's general ones. This genome's genes are matched to them by orthology.

## Reaction sequence 1 (genes listed for only part of it)
1. GTP => Formamidopyrimidine nucleoside triphosphate. GTP + H2O <=> Formamidopyrimidine nucleoside triphosphate (R00428, EC 3.5.4.16). Catalysed by GTP cyclohydrolase IA: folE (BcellWH2_01758).
2. Formamidopyrimidine nucleoside triphosphate => 2,5-Diaminopyrimidine nucleoside triphosphate. Formamidopyrimidine nucleoside triphosphate + H2O <=> 2,5-Diaminopyrimidine nucleoside triphosphate + Formate (R05046, EC 3.5.4.16). Catalysed by GTP cyclohydrolase IA: folE.
3. 2,5-Diaminopyrimidine nucleoside triphosphate <=> 2,5-Diamino-6-(5'-triphosphoryl-3',4'-trihydroxy-2'-oxopentyl)-amino-4-oxopyrimidine (R05048, EC 3.5.4.16). Catalysed by GTP cyclohydrolase IA: folE.
4. 2,5-Diamino-6-(5'-triphosphoryl-3',4'-trihydroxy-2'-oxopentyl)-amino-4-oxopyrimidine => 7,8-Dihydroneopterin 3'-triphosphate. 7,8-Dihydroneopterin 3'-triphosphate + H2O <=> 2,5-Diamino-6-(5'-triphosphoryl-3',4'-trihydroxy-2'-oxopentyl)-amino-4-oxopyrimidine (R04639, EC 3.5.4.16). Catalysed by GTP cyclohydrolase IA: folE.
5. 7,8-Dihydroneopterin 3'-triphosphate => Dihydroneopterin phosphate. Reaction R04638. No gene is listed for this step.
6. Dihydroneopterin phosphate => 7,8-Dihydroneopterin. Reaction R04621. No gene is listed for this step.
* Alternative to steps 5-6: 7,8-Dihydroneopterin 3'-triphosphate => 7,8-Dihydroneopterin. 7,8-Dihydroneopterin 3'-triphosphate + 3 H2O <=> 7,8-Dihydroneopterin + 3 Orthophosphate (R04620, EC 3.1.3.1). Catalysed by alkaline phosphatase: phoB_1 (BcellWH2_01830), phoB_2 (BcellWH2_02193).
7. 7,8-Dihydroneopterin => 6-(Hydroxymethyl)-7,8-dihydropterin. 7,8-Dihydroneopterin <=> Glycolaldehyde + 6-(Hydroxymethyl)-7,8-dihydropterin (R03504, EC 4.1.2.25). Catalysed by 7,8-dihydroneopterin aldolase/epimerase/oxygenase: folB (BcellWH2_01614).
8. 6-(Hydroxymethyl)-7,8-dihydropterin => 6-Hydroxymethyl-7,8-dihydropterin diphosphate. ATP + 6-(Hydroxymethyl)-7,8-dihydropterin <=> AMP + 6-Hydroxymethyl-7,8-dihydropterin diphosphate (R03503, EC 2.7.6.3). Catalysed by 2-amino-4-hydroxy-6-hydroxymethyldihydropteridine diphosphokinase: BcellWH2_00053, sulD (BcellWH2_02884).
9. From the product of step 7: 6-(Hydroxymethyl)-7,8-dihydropterin => Dihydropteroate. 6-(Hydroxymethyl)-7,8-dihydropterin + 4-Aminobenzoate <=> Dihydropteroate + H2O (R03066, EC 2.5.1.15). Catalysed by dihydropteroate synthase: folP (BcellWH2_02209).
10. From the product of step 8: 6-Hydroxymethyl-7,8-dihydropterin diphosphate => Dihydropteroate. 6-Hydroxymethyl-7,8-dihydropterin diphosphate + 4-Aminobenzoate <=> Diphosphate + Dihydropteroate (R03067, EC 2.5.1.15). Catalysed by dihydropteroate synthase: folP.
11. Dihydropteroate => Dihydrofolate. ATP + Dihydropteroate + L-Glutamate <=> ADP + Orthophosphate + Dihydrofolate (R02237, EC 6.3.2.12, 6.3.2.17). Catalysed by dihydrofolate synthase / folylpolyglutamate synthase: fgs (BcellWH2_05074).
12. Dihydrofolate <=> Tetrahydrofolate. Tetrahydrofolate + NAD+ <=> Dihydrofolate + NADH + H+ (R00936, EC 1.5.1.3). Catalysed by dihydrofolate reductase: dfrA (BcellWH2_01523). Alternatively: Tetrahydrofolate + NADP+ <=> Dihydrofolate + NADPH + H+ (R00939, EC 1.5.1.3). Catalysed by dihydrofolate reductase: dfrA.

## Reaction sequence 2
1. GTP => Formamidopyrimidine nucleoside triphosphate. Reaction R00428 (folE), as in step 1 of reaction sequence 1.
2. Formamidopyrimidine nucleoside triphosphate => 2,5-Diaminopyrimidine nucleoside triphosphate. Reaction R05046 (folE), as in step 2 of reaction sequence 1.
3. 2,5-Diaminopyrimidine nucleoside triphosphate => 2,5-Diamino-6-(5'-triphosphoryl-3',4'-trihydroxy-2'-oxopentyl)-amino-4-oxopyrimidine. Reaction R05048 (folE), as in step 3 of reaction sequence 1.
4. 2,5-Diamino-6-(5'-triphosphoryl-3',4'-trihydroxy-2'-oxopentyl)-amino-4-oxopyrimidine => 7,8-Dihydroneopterin 3'-triphosphate. Reaction R04639 (folE), as in step 4 of reaction sequence 1.
5. 7,8-Dihydroneopterin 3'-triphosphate => 6-Carboxy-5,6,7,8-tetrahydropterin. 7,8-Dihydroneopterin 3'-triphosphate + H2O <=> 6-Carboxy-5,6,7,8-tetrahydropterin + Acetaldehyde + Triphosphate (R09959, EC 4.1.2.50). Catalysed by 6-pyruvoyltetrahydropterin/6-carboxytetrahydropterin synthase: queD (BcellWH2_04537).
6. 6-Carboxy-5,6,7,8-tetrahydropterin => 7-Carboxy-7-carbaguanine. 6-Carboxy-5,6,7,8-tetrahydropterin <=> 7-Carboxy-7-carbaguanine + Ammonia (R10002, EC 4.3.99.3). Catalysed by 7-carboxy-7-deazaguanine synthase: queE (BcellWH2_04538).
7. 7-Carboxy-7-carbaguanine => 7-Cyano-7-carbaguanine. 2 ATP + Ammonia + 7-Carboxy-7-carbaguanine <=> 2 AMP + 2 Diphosphate + 7-Cyano-7-carbaguanine (R09978, EC 6.3.4.20). Catalysed by 7-cyano-7-deazaguanine synthase: queC (BcellWH2_04817).
8. 7-Cyano-7-carbaguanine => 7-Aminomethyl-7-carbaguanine. 7-Aminomethyl-7-carbaguanine + 2 NADP+ <=> 7-Cyano-7-carbaguanine + 2 NADPH + 2 H+ (R07605, EC 1.7.1.13). Catalysed by 7-cyano-7-deazaguanine reductase: queF (BcellWH2_04818).

## Further reactions
* GTP => 2,5-Diamino-6-(5-phospho-D-ribosylamino)pyrimidin-4(3H)-one. GTP + 4 H2O <=> Formate + 2,5-Diamino-6-(5-phospho-D-ribosylamino)pyrimidin-4(3H)-one + 2 Orthophosphate (R00425, EC 3.5.4.25). Catalysed by 3,4-dihydroxy 2-butanone 4-phosphate synthase / GTP cyclohydrolase II: ribBA (BcellWH2_01947).
* 7,8-Dihydroneopterin 3'-triphosphate => 6-Pyruvoyltetrahydropterin. 7,8-Dihydroneopterin 3'-triphosphate <=> 6-Pyruvoyltetrahydropterin + Triphosphate (R04286, EC 4.2.3.12). Catalysed by 6-pyruvoyltetrahydropterin/6-carboxytetrahydropterin synthase: queD.
* 7,8-Dihydroneopterin => 7,8-Dihydroxanthopterin. 7,8-Dihydroneopterin + Oxygen <=> 7,8-Dihydroxanthopterin + Formate + Glycolaldehyde (R11037, EC 1.13.11.81). Catalysed by 7,8-dihydroneopterin aldolase/epimerase/oxygenase: folB.
* 7,8-Dihydroneopterin <=> 7,8-Dihydromonapterin (R11073, EC 5.1.99.8). Catalysed by 7,8-dihydroneopterin aldolase/epimerase/oxygenase: folB.
* 4-(beta-D-Ribofuranosyl)aniline 5'-phosphate + 6-Hydroxymethyl-7,8-dihydropterin diphosphate => N-[(7,8-Dihydropterin-6-yl)methyl]-4-(beta-D-ribofuranosyl)aniline 5'-phosphate. 6-Hydroxymethyl-7,8-dihydropterin diphosphate + 4-(beta-D-Ribofuranosyl)aniline 5'-phosphate <=> N-[(7,8-Dihydropterin-6-yl)methyl]-4-(beta-D-ribofuranosyl)aniline 5'-phosphate + Diphosphate (R10339, EC 2.5.1.105). Catalysed by 7,8-dihydropterin-6-yl-methyl-4-(beta-D-ribofuranosyl)aminobenzene 5'-phosphate synthase: BcellWH2_04146.
* Dihydrofolate <=> Folate. Dihydrofolate + NAD+ <=> Folate + NADH + H+ (R02235, EC 1.5.1.3). Catalysed by dihydrofolate reductase: dfrA.
* Folate => Tetrahydrofolate. Tetrahydrofolate + 2 NAD+ <=> Folate + 2 NADH + 2 H+ (R00937, EC 1.5.1.3). Catalysed by dihydrofolate reductase: dfrA.
* Tetrahydrofolate <=> THF-L-glutamate. ATP + Tetrahydrofolate + L-Glutamate <=> ADP + Orthophosphate + THF-L-glutamate (R00942, EC 6.3.2.17). Catalysed by dihydrofolate synthase / folylpolyglutamate synthase: fgs.
* Folate => Tetrahydrofolate. Tetrahydrofolate + 2 NADP+ <=> Folate + 2 NADPH + 2 H+ (R00940, EC 1.5.1.3). Catalysed by dihydrofolate reductase: dfrA.
* Dihydrofolate <=> Folate. Dihydrofolate + NADP+ <=> Folate + NADPH + H+ (R02236, EC 1.5.1.3). Catalysed by dihydrofolate reductase: dfrA.
* 7,8-Dihydrobiopterin => Tetrahydrobiopterin. Tetrahydrobiopterin + NADP+ <=> 7,8-Dihydrobiopterin + NADPH + H+ (R11765, EC 1.5.1.3). Catalysed by dihydrofolate reductase: dfrA.
* Chorismate => 4-Amino-4-deoxychorismate. Chorismate + L-Glutamine <=> 4-Amino-4-deoxychorismate + L-Glutamate (R01716, EC 2.6.1.85). Catalysed by para-aminobenzoate synthetase component I: pabB (BcellWH2_05394).
* 4-Amino-4-deoxychorismate => 4-Aminobenzoate. 4-Amino-4-deoxychorismate <=> 4-Aminobenzoate + Pyruvate (R05553, EC 4.1.3.38). Catalysed by 4-amino-4-deoxychorismate lyase: BcellWH2_05395.
* THF-polyglutamate <=> THF-polyglutamate. ATP + THF-polyglutamate(n) + L-Glutamate <=> ADP + Orthophosphate + THF-polyglutamate(n+1) (R04241, EC 6.3.2.17). Catalysed by dihydrofolate synthase / folylpolyglutamate synthase: fgs.

The pathway described above: Folate biosynthesis - Bacteroides cellulosilyticus
KEGG pathway bcel00790
Class: Metabolism > Metabolism of cofactors and vitamins

## Modules complete in this genome
* Tetrahydrofolate biosynthesis, GTP => THF (M00126)
* PreQ1 biosynthesis, GTP => 7-Aminomethyl-7-deazaguanine (M00988)
